A KEGG organism pathway
Organism: Thermoanaerobacter kivui (Prokaryotes > Bacteria > Clostridia > Thermoanaerobacter)
The steps and any description are KEGG's general ones. This genome's genes are matched to them by orthology.

[Reaction sequence 1]
1) L-Arginine => Agmatine. L-Arginine <=> Agmatine + CO2 (R00566, EC 4.1.1.19). Catalysed by arginine decarboxylase: speA2 (TKV_c10970).
2) Agmatine => Putrescine. Agmatine + H2O <=> Putrescine + Urea (R01157, EC 3.5.3.11). Catalysed by agmatinase: speB (TKV_c12570).
3) New starting compound: S-Adenosyl-L-methionine => S-Adenosylmethioninamine. S-Adenosyl-L-methionine + H+ <=> S-Adenosylmethioninamine + CO2 (R00178, EC 4.1.1.50). Catalysed by S-adenosylmethionine decarboxylase: speH (TKV_c12710).
4) S-Adenosylmethioninamine + Putrescine => Spermidine. S-Adenosylmethioninamine + Putrescine <=> 5'-Methylthioadenosine + Spermidine (R01920, EC 2.5.1.16). Catalysed by spermidine synthase: speE (TKV_c12560).

[Reaction sequence 2]
1) L-Glutamate => L-Glutamyl 5-phosphate. ATP + L-Glutamate <=> ADP + L-Glutamyl 5-phosphate (R00239, EC 2.7.2.11). Catalysed by glutamate 5-kinase: proB (TKV_c11910).
2) L-Glutamyl 5-phosphate => L-Glutamate 5-semialdehyde. L-Glutamate 5-semialdehyde + Orthophosphate + NADP+ <=> L-Glutamyl 5-phosphate + NADPH + H+ (R03313, EC 1.2.1.41). Catalysed by glutamate-5-semialdehyde dehydrogenase: proA (TKV_c11920).
3) L-Glutamate 5-semialdehyde <=> (S)-1-Pyrroline-5-carboxylate. L-Glutamate 5-semialdehyde <=> (S)-1-Pyrroline-5-carboxylate + H2O (R03314). Non-enzymatic.
4) (S)-1-Pyrroline-5-carboxylate <=> L-Proline. L-Proline + NADP+ <=> (S)-1-Pyrroline-5-carboxylate + NADPH + H+ (R01251, EC 1.5.1.2). Catalysed by pyrroline-5-carboxylate reductase: proC (TKV_c12780).

[Further reactions]
* (S)-1-Pyrroline-5-carboxylate <=> L-Proline. L-Proline + NAD+ <=> (S)-1-Pyrroline-5-carboxylate + NADH + H+ (R01248, EC 1.5.1.2). Catalysed by pyrroline-5-carboxylate reductase: proC.
* Putrescine => 4-Aminobutyraldehyde. Putrescine + 2-Oxoglutarate <=> 4-Aminobutyraldehyde + L-Glutamate (R01155, EC 2.6.1.82). Catalysed by putrescine aminotransferase: patA (TKV_c21020).
* L-1-Pyrroline-3-hydroxy-5-carboxylate => Hydroxyproline. Hydroxyproline + NAD+ <=> L-1-Pyrroline-3-hydroxy-5-carboxylate + NADH + H+ (R03291, EC 1.5.1.2). Catalysed by pyrroline-5-carboxylate reductase: proC.
* L-1-Pyrroline-3-hydroxy-5-carboxylate => Hydroxyproline. Hydroxyproline + NADP+ <=> L-1-Pyrroline-3-hydroxy-5-carboxylate + NADPH + H+ (R03293, EC 1.5.1.2). Catalysed by pyrroline-5-carboxylate reductase: proC.
* L-erythro-4-Hydroxyglutamate => (4R)-4-Hydroxy-2-oxoglutarate. L-erythro-4-Hydroxyglutamate + 2-Oxoglutarate <=> (4R)-4-Hydroxy-2-oxoglutarate + L-Glutamate (R05052, EC 2.6.1.1). Catalysed by aspartate aminotransferase: TKV_c12840.

The pathway described above: Arginine and proline metabolism - Thermoanaerobacter kivui
KEGG pathway tki00330
Class: Metabolism > Amino acid metabolism

[Modules complete in this genome]
* Polyamine biosynthesis, arginine => agmatine => putrescine => spermidine (M00133)
* Proline biosynthesis, glutamate => proline (M00015)
